MapMan bin: Protein modification > phosphorylation > CAMK protein kinase superfamily > SNF1-related protein kinase (SnRK3)
Species: Oryza sativa ssp. japonica
Database: MapMan bin assignment (PLAZA 5.0)
Identifier: 18.4.5.3
Parent bin: Protein modification > phosphorylation > CAMK protein kinase superfamily

Genes assigned to this bin (27):
LOC4349594, LOC4351307, LOC4341477, LOC4351419, LOC4347071, LOC107275263, LOC4344036, LOC4327093, LOC4327092, LOC4344342, LOC4325613, CIPK23, LOC4326419, LOC4332786, LOC4325611, LOC107277347, LOC4344287, LOC4325161, LOC4347072, LOC4328383, LOC4338445, LOC4331474, LOC4337736, LOC4339306, LOC4328489,
LOC4338083, LOC4349698
